A KEGG organism pathway
Organism: Lycium barbarum (goji berry) (Eukaryotes > Plants > Eudicots > Nightshade family)
Projected from a reference pathway through KEGG orthologs, so not all of it need apply to this organism.

Genes:
132627140: N-glycosylase/DNA lyase OGG1 [K03660; EC 3.2.2.-, 4.2.99.18]
132632751: putative DNA glycosylase At3g47830 [K10773; EC 3.2.2.-, 4.2.99.18]
132603279: endonuclease III homolog 1, chloroplastic-like [K10773; EC 3.2.2.-, 4.2.99.18]
132608870: endonuclease III homolog 1, chloroplastic-like isoform X1 [K10773; EC 3.2.2.-, 4.2.99.18]
132608871: endonuclease III homolog 1, chloroplastic-like isoform X1 [K10773; EC 3.2.2.-, 4.2.99.18]
132609058: endonuclease III homolog 1, chloroplastic-like isoform X1 [K10773; EC 3.2.2.-, 4.2.99.18]
132623330: uracil-DNA glycosylase, mitochondrial [K03648; EC 3.2.2.27]
132631421: adenine DNA glycosylase [K03575; EC 3.2.2.31]
132607374: DNA-3-methyladenine glycosylase isoform X1 [K03652; EC 3.2.2.21]
132622336: methyl-CpG-binding domain protein 4-like protein [K10801; EC 3.2.2.-]
132616790: polynucleotide 3'-phosphatase ZDP isoform X1 [K08073; EC 3.1.3.32, 2.7.1.78]
132620354: tyrosyl-DNA phosphodiesterase 1 isoform X1 [K10862; EC 3.1.4.-]
132641410: DNA polymerase lambda [K03512; EC 2.7.7.7, 4.2.99.-]
132610646: poly [ADP-ribose] polymerase 1 [K24070; EC 2.4.2.30]
132628740: poly [ADP-ribose] polymerase 2-like [K10798; EC 2.4.2.-]
132600577: protein ADP-ribosyltransferase PARP3-like isoform X1 [K10798; EC 2.4.2.-]
132635519: poly [ADP-ribose] polymerase 2 isoform X1 [K10798; EC 2.4.2.-]
132626255: protein ADP-ribosyltransferase PARP3-like isoform X1 [K10798; EC 2.4.2.-]
132636098: poly(ADP-ribose) glycohydrolase 1-like isoform X1 [K07759; EC 3.2.1.143]
132604296: poly(ADP-ribose) glycohydrolase 1-like isoform X1 [K07759; EC 3.2.1.143]
132604301: poly(ADP-ribose) glycohydrolase 1-like isoform X1 [K07759; EC 3.2.1.143]
132630876: transcription factor bHLH140 [K10863; EC 3.6.1.70, 3.6.1.71, 3.6.1.72]
132598484: DNA-repair protein XRCC1 [K10803]
132607300: DNA polymerase delta catalytic subunit isoform X1 [K02327; EC 2.7.7.7]
132635803: DNA polymerase delta small subunit [K02328]
132629155: uncharacterized protein LOC132629155 isoform X1 [K03504]
132610808: uncharacterized protein LOC132610808 [K03505]
132639142: uncharacterized protein LOC132639142 [K03505]
132640293: uncharacterized protein LOC132640293 [K03505]
132600566: DNA polymerase epsilon catalytic subunit A-like isoform X1 [K02324; EC 2.7.7.7]
132610504: DNA polymerase epsilon subunit B-like [K02325; EC 2.7.7.7]
132632375: DNA polymerase epsilon subunit B-like [K02325; EC 2.7.7.7]
132627775: DNA polymerase epsilon subunit B-like [K02325; EC 2.7.7.7]
132600595: DNA polymerase II subunit B4 [K02326; EC 2.7.7.7]
132605998: proliferating cell nuclear antigen [K04802]
132602933: replication factor C subunit 1 [K10754]
132634954: replication factor C subunit 2 isoform X1 [K10755]
132627142: replication factor C subunit 2 [K10755]
132599904: replication factor C subunit 3-like [K10756]
132619087: uncharacterized protein LOC132619087 [K10756]
132624658: uncharacterized protein LOC132624658 [K10756]
132641487: replication factor C subunit 3 [K10756]
132607618: replication factor C subunit 3 isoform X1 [K10756]
132598533: flap endonuclease 1 isoform X1 [K04799; EC 3.1.-.-]
132600477: DNA ligase 1-like [K10747; EC 6.5.1.1, 6.5.1.6, 6.5.1.7]
132633073: formamidopyrimidine-DNA glycosylase isoform X1 [K10563; EC 3.2.2.23, 4.2.99.18]
132621641: alkylbase DNA glycosidase-like protein mag2 [K01247; EC 3.2.2.21]
132623590: alkylbase DNA glycosidase-like protein mag2 isoform X1 [K01247; EC 3.2.2.21]
132628029: alkylbase DNA glycosidase-like protein mag2 [K01247; EC 3.2.2.21]
132631872: uncharacterized protein LOC132631872 [K01246; EC 3.2.2.20]
132615435: uncharacterized protein LOC132615435 [K01246; EC 3.2.2.20]
132633017: uncharacterized protein LOC132633017 [K01246; EC 3.2.2.20]
132637007: uncharacterized protein LOC132637007 [K01246; EC 3.2.2.20]
132623227: uncharacterized protein LOC132623227 [K01246; EC 3.2.2.20]
132642837: uncharacterized protein LOC132642837 [K01246; EC 3.2.2.20]
132627975: uncharacterized protein LOC132627975 [K01246; EC 3.2.2.20]
132613953: DNA-(apurinic or apyrimidinic site) endonuclease, chloroplastic-like isoform X1 [K01142; EC 3.1.11.2]
132616514: DNA polymerase I B, chloroplastic/mitochondrial-like [K02335; EC 2.7.7.7]

The pathway described above: Base excision repair - Lycium barbarum (goji berry)
KEGG pathway lbb03410
Class: Genetic Information Processing > Replication and repair
